Terpenoid backbone biosynthesis - Claveliimonas bilis
KEGG pathway cbil00900
Organism: Claveliimonas bilis (Prokaryotes > Bacteria > Clostridia > Claveliimonas)
Genes are placed on KEGG's reference pathway by orthology. The organism may not use every step.
Class: Metabolism > Metabolism of terpenoids and polyketides

## C5 isoprenoid biosynthesis, non-mevalonate pathway (module M00096, complete in this genome)
Step 1: D-Glyceraldehyde 3-phosphate + Pyruvate <=> 1-Deoxy-D-xylulose 5-phosphate. Pyruvate + D-Glyceraldehyde 3-phosphate <=> 1-Deoxy-D-xylulose 5-phosphate + CO2 (R05636, EC 2.2.1.7). Catalysed by 1-deoxy-D-xylulose-5-phosphate synthase: dxs (EUBC25_00330).
Step 2: 1-Deoxy-D-xylulose 5-phosphate => 2-C-Methyl-D-erythritol 4-phosphate. 2-C-Methyl-D-erythritol 4-phosphate + NADP+ <=> 1-Deoxy-D-xylulose 5-phosphate + NADPH + H+ (R05688, EC 1.1.1.267). Catalysed by 1-deoxy-D-xylulose-5-phosphate reductoisomerase: dxr (EUBC25_25610).
Step 3: 2-C-Methyl-D-erythritol 4-phosphate => 4-(Cytidine 5'-diphospho)-2-C-methyl-D-erythritol. 2-C-Methyl-D-erythritol 4-phosphate + CTP <=> 4-(Cytidine 5'-diphospho)-2-C-methyl-D-erythritol + Diphosphate (R05633, EC 2.7.7.60). Catalysed by 2-C-methyl-D-erythritol 4-phosphate cytidylyltransferase: EUBC25_03850, ispD (EUBC25_08140).
Step 4: 4-(Cytidine 5'-diphospho)-2-C-methyl-D-erythritol => 2-Phospho-4-(cytidine 5'-diphospho)-2-C-methyl-D-erythritol. 4-(Cytidine 5'-diphospho)-2-C-methyl-D-erythritol + ATP <=> 2-Phospho-4-(cytidine 5'-diphospho)-2-C-methyl-D-erythritol + ADP (R05634, EC 2.7.1.148). Catalysed by 4-diphosphocytidyl-2-C-methyl-D-erythritol kinase: ispE (EUBC25_10480).
Step 5: 2-Phospho-4-(cytidine 5'-diphospho)-2-C-methyl-D-erythritol => 2-C-Methyl-D-erythritol 2,4-cyclodiphosphate. 2-Phospho-4-(cytidine 5'-diphospho)-2-C-methyl-D-erythritol <=> 2-C-Methyl-D-erythritol 2,4-cyclodiphosphate + CMP (R05637, EC 4.6.1.12). Catalysed by 2-C-methyl-D-erythritol 2,4-cyclodiphosphate synthase: ispF (EUBC25_02470).
Step 6: 2-C-Methyl-D-erythritol 2,4-cyclodiphosphate => 1-Hydroxy-2-methyl-2-butenyl 4-diphosphate. 2-C-Methyl-D-erythritol 2,4-cyclodiphosphate + 2 Reduced ferredoxin <=> 1-Hydroxy-2-methyl-2-butenyl 4-diphosphate + H2O + 2 Oxidized ferredoxin (R08689, EC 1.17.7.1). Catalysed by (E)-4-hydroxy-3-methylbut-2-enyl-diphosphate synthase: ispG (EUBC25_05470). Alternatively: 1-Hydroxy-2-methyl-2-butenyl 4-diphosphate + H2O + Oxidized flavodoxin <=> 2-C-Methyl-D-erythritol 2,4-cyclodiphosphate + Reduced flavodoxin (R10859, EC 1.17.7.3). Catalysed by (E)-4-hydroxy-3-methylbut-2-enyl-diphosphate synthase: ispG.
Step 7: 1-Hydroxy-2-methyl-2-butenyl 4-diphosphate => Isopentenyl diphosphate. 1-Hydroxy-2-methyl-2-butenyl 4-diphosphate + 2 Reduced ferredoxin + 2 H+ <=> Isopentenyl diphosphate + 2 Oxidized ferredoxin + H2O (R05884, EC 1.17.7.4). Catalysed by 4-hydroxy-3-methylbut-2-en-1-yl diphosphate reductase: ispH (EUBC25_26830).
Step 8: Isopentenyl diphosphate <=> Dimethylallyl diphosphate (R01123, EC 5.3.3.2). Catalysed by isopentenyl-diphosphate Delta-isomerase: idi (EUBC25_12120).

## C10-C20 isoprenoid biosynthesis, bacteria (module M00364, complete in this genome)
Step 1: Dimethylallyl diphosphate + Isopentenyl diphosphate => Geranyl diphosphate. Dimethylallyl diphosphate + Isopentenyl diphosphate <=> Diphosphate + Geranyl diphosphate (R01658, EC 2.5.1.1). Catalysed by geranylgeranyl diphosphate synthase, type II: ispA (EUBC25_00340).
Step 2: Geranyl diphosphate + Isopentenyl diphosphate => trans,trans-Farnesyl diphosphate. Geranyl diphosphate + Isopentenyl diphosphate <=> Diphosphate + trans,trans-Farnesyl diphosphate (R02003, EC 2.5.1.10). Catalysed by geranylgeranyl diphosphate synthase, type II: ispA.
Step 3: trans,trans-Farnesyl diphosphate + Isopentenyl diphosphate => Geranylgeranyl diphosphate. trans,trans-Farnesyl diphosphate + Isopentenyl diphosphate <=> Diphosphate + Geranylgeranyl diphosphate (R02061, EC 2.5.1.29). Catalysed by geranylgeranyl diphosphate synthase, type II: ispA.

## Further reactions
  trans-Anhydromevalonate 5-phosphate => Isopentenyl phosphate. trans-Anhydromevalonate 5-phosphate <=> Isopentenyl phosphate + CO2 (R12895, EC 4.1.1.126). Catalysed by flavin prenyltransferase: EUBC25_20390.
  1-Hydroxy-2-methyl-2-butenyl 4-diphosphate => Dimethylallyl diphosphate. Dimethylallyl diphosphate + 2 Oxidized ferredoxin + H2O <=> 1-Hydroxy-2-methyl-2-butenyl 4-diphosphate + 2 Reduced ferredoxin + 2 H+ (R08210, EC 1.17.7.4). Catalysed by 4-hydroxy-3-methylbut-2-en-1-yl diphosphate reductase: ispH.
  trans,trans-Farnesyl diphosphate => di-trans,poly-cis-Undecaprenyl diphosphate. trans,trans-Farnesyl diphosphate + 8 Isopentenyl diphosphate <=> di-trans,poly-cis-Undecaprenyl diphosphate + 8 Diphosphate (R06447, EC 2.5.1.31). Catalysed by undecaprenyl diphosphate synthase: uppS (EUBC25_25590).

## Modules complete in this genome
  C10-C20 isoprenoid biosynthesis, bacteria (M00364)
  C5 isoprenoid biosynthesis, non-mevalonate pathway (M00096)
